KRTAP4-1
Organism: Homo sapiens
Evidence: text mining, prediction, high-throughput screens or automatic expansion of pathway diagrams; not curated as such by hand
Identifier: Q9BYQ7
Protein name: Keratin-associated protein 4-1

Text-mined or predicted regulation:
1. Transcription factors without a cited paper, each regulates transcription of KRTAP4-1: EGR1 [PAZAR, DoRothEA confidence D]

Intercellular roles and location: intracellular